Taurine and hypotaurine metabolism - Oceanobacillus iheyensis
KEGG pathway oih00430
Organism: Oceanobacillus iheyensis (Prokaryotes > Bacteria > Bacilli > Oceanobacillus)
The steps and any description are KEGG's general ones. This genome's genes are matched to them by orthology.
Class: Metabolism > Metabolism of other amino acids

Phosphate acetyltransferase-acetate kinase pathway, acetyl-CoA => acetate (module M00579, complete in this genome)
(1) Acetyl-CoA <=> Acetyl phosphate. Acetyl-CoA + Orthophosphate <=> CoA + Acetyl phosphate (R00230, EC 2.3.1.8). Catalysed by phosphate acetyltransferase: OB3022.
(2) Acetyl phosphate <=> Acetate. ATP + Acetate <=> ADP + Acetyl phosphate (R00315, EC 2.7.2.1). Catalysed by acetate kinase: ackA (OB2191).

Further reactions
  L-Glutamate => 2-Oxoglutarate. L-Glutamate + NAD+ + H2O <=> 2-Oxoglutarate + Ammonia + NADH + H+ (R00243, EC 1.4.1.2). Catalysed by glutamate dehydrogenase: gudB (OB1810).
  Taurine => 5-L-Glutamyl-taurine. (5-L-Glutamyl)-peptide + Taurine <=> Peptide + 5-L-Glutamyl-taurine (R01687, EC 2.3.2.2). Catalysed by gamma-glutamyltranspeptidase / glutathione hydrolase: OB0203, OB1303, OB3267.
  L-Alanine <=> Pyruvate. L-Alanine + NAD+ + H2O <=> Pyruvate + Ammonia + NADH + H+ (R00396, EC 1.4.1.1). Catalysed by alanine dehydrogenase: OB3225, OB2188.

Modules complete in this genome
  Phosphate acetyltransferase-acetate kinase pathway, acetyl-CoA => acetate (M00579)
